AGORA2 Bifidobacterium longum ERR2221409: Aminosugar metabolism
Organism: Bifidobacterium longum ERR2221409
13 reactions and 11 genes.

reaction | equation | compartment | EC | gene rule | PMID
N-Acetylglucosamine-6-Phosphate Deacetylase | N-acetyl-D-glucosamine 6-phosphate(2-) + H2O → Acetate + D-Glucosamine 6-phosphate | cytosol | 3.5.1.25 | ERR2221409.contigs.RAST.CDS.1465 or ERR2221409.contigs.RAST.CDS.750 | -
Glucosamine-6-Phosphate Deaminase | D-Glucosamine 6-phosphate + H2O → D-Fructose 6-phosphate + Ammonium | cytosol | 3.5.99.6 | ERR2221409.contigs.RAST.CDS.749 | -
Glutamine-Fructose-6-Phosphate Transaminase | D-Fructose 6-phosphate + L-glutamine → D-Glucosamine 6-phosphate + L-glutamate | cytosol | 2.6.1.16 | ERR2221409.contigs.RAST.CDS.1946 | -
Hexosaminidase | N,N-diacetylchitobiose + H2O ⇌ 2 N-acetyl-D-glucosamine | cytosol | 3.2.1.52 | ERR2221409.contigs.RAST.CDS.1796 | -
N-Acetyl-D-Mannosamine Kinase | N-acetyl-D-mannosamine + ATP → N-acetyl-D-mannosamine 6-phosphate(2-) + ADP + H+ | cytosol | 2.7.1.60 | ERR2221409.contigs.RAST.CDS.1018 | -
hexokinase (D-galactosamine:ATP) | ATP + D-Galactosamine → ADP + D-galactosamine-6-phosphate | cytosol | - | - | -
Galactosamine-6-phosphate deaminase | D-galactosamine-6-phosphate + H2O → Ammonium + D-Tagatose 6-phosphate | cytosol | - | - | -
UDP-N-Acetylglucosamine Diphosphorylase | N-Acetyl-D-glucosamine 1-phosphate + H+ + UTP → Diphosphate + UDP-N-acetyl-alpha-D-glucosamine(2-) | cytosol | 2.7.7.23 | ERR2221409.contigs.RAST.CDS.89 and ERR2221409.contigs.RAST.CDS.89 | -
UDP-N-acetylglucosamine 2-epimerase | UDP-N-acetyl-alpha-D-glucosamine(2-) ⇌ UDP-N-acetyl-D-mannosamine | cytosol | 5.1.3.14 | - | -
beta-1,4-N-acetylmannosaminyltransferase | UDP-N-acetyl-D-mannosamine + Undecaprenyl diphospho N-acetyl-glucosamine ⇌ N-Acetyl-beta-D-mannosaminyl-1,4-N-acetyl-D- glucosaminyldiphosphoundecaprenol + H+ + UDP | cytosol | 2.4.1.187 | - | -
UDP-N-Acetylglucosamine 4-Epimerase | UDP-N-acetyl-alpha-D-glucosamine(2-) ⇌ UDP-N-acetyl-D-galactosamine(2-) | cytosol | 5.1.3.7 | ERR2221409.contigs.RAST.CDS.997 or ERR2221409.contigs.RAST.CDS.970 | -
UDP-N-acetylglucosamine 1-carboxyvinyltransferase (EC 2.5.1.7) | Phosphoenolpyruvate + UDP-N-acetyl-alpha-D-glucosamine(2-) ⇌ phosphate + UDP-N-acetyl-3-O-(1-carboxyvinyl)-D-glucosamine | cytosol | 2.5.1.7 | ERR2221409.contigs.RAST.CDS.506 | -
UDPgalactopyranose mutase | UDP-D-galactose(2-) → UDP-D-galacto-1,4-furanose | cytosol | 5.4.99.9 | ERR2221409.contigs.RAST.CDS.481 | -